Glutamate metabolism in Pseudomonas pelagia CL AP6
Subsystem of EMBL GEMs Pseudomonas pelagia CL AP6, a genome-scale metabolic model of Pseudomonas pelagia CL AP6. It holds 5 reactions and 9 genes.
The model file names no subsystems; reactions are grouped by the subsystem or pathway that their identifiers have in BiGG, VMH, KEGG or MetaCyc, so a group may be only a fragment of its pathway.

1. Glutamine synthetase, EC 6.3.1.2
   ATP + L-Glutamate + Ammonium → ADP + L-Glutamine + H+ + Phosphate  (cytosol)
   Genes: WP_022963628.1 or WP_022963987.1 or WP_022964452.1 or WP_028614813.1

2. Glutamate synthase (NADPH), EC 1.4.1.13
   2-Oxoglutarate + L-Glutamine + H+ + NADPH → 2 L-Glutamate + NADP+  (cytosol)
   Genes: WP_022961547.1 and WP_022961548.1

3. Glutamate Decarboxylase, EC 4.1.1.15
   L-Glutamate + H+ → 4-Aminobutanoate + CO2  (cytosol)
   Genes: WP_022962803.1

4. Glutamate dehydrogenase  NAD, EC 1.4.1.4
   L-Glutamate + H2O + NAD+ → 2-Oxoglutarate + H+ + NADH + Ammonium  (cytosol)
   Genes: WP_022962265.1

5. Glutamate dehydrogenase (NADP), EC 1.4.1.4
   L-Glutamate + H2O + NADP+ ⇌ 2-Oxoglutarate + H+ + NADPH + Ammonium  (cytosol)
   Genes: WP_022961441.1